Ubiquinone and other terpenoid-quinone biosynthesis in Citrobacter koseri FDAARGOS 164
Subsystem of AGORA2 Citrobacter koseri FDAARGOS 164, a genome-scale metabolic model of Citrobacter koseri FDAARGOS 164, version 2.01. It holds 22 reactions and 16 genes.

1. oxidoreductase, EC 1.14.13.-
   2-Octaprenyl-3-methyl-6-methoxy-1,4-benzoquinone + NADPH + O2 -> H2O + NADP+ + 2-Octaprenyl-3-methyl-5-hydroxy-6-methoxy-1,4-benzoquinone  (cytosol)
   Genes: Citrobacter_koseri_FDAARGOS_164__.RAST.CDS.3069
   MetaNetX MNXR60025

2. 3-demethylubiquinone-9 3-o-methyltransferase, EC 2.1.1.64
   S-Adenosyl-L-methionine + 2-Octaprenyl-3-methyl-5-hydroxy-6-methoxy-1,4-benzoquinone <-> S-Adenosyl-L-homocysteine + Ubiquinone-8  (cytosol)
   Genes: Citrobacter_koseri_FDAARGOS_164__.RAST.CDS.150
   MetaNetX MNXR85363

3. Chorismate pyruvate lyase, EC 4.1.3.40
   chorismate -> 4-hydroxybenzoate + Pyruvate  (cytosol)
   Genes: Citrobacter_koseri_FDAARGOS_164__.RAST.CDS.1945
   MetaNetX MNXR1161

4. Hydroxybenzoate octaprenyltransferase, EC 2.5.1.39
   4-hydroxybenzoate + all-trans-Octaprenyl diphosphate -> 3-Octaprenyl-4-hydroxybenzoate + Diphosphate  (cytosol)
   Genes: Citrobacter_koseri_FDAARGOS_164__.RAST.CDS.1946
   MetaNetX MNXR55621

5. Octaprenyl-hydroxybenzoate decarboxylase, EC 4.1.1.-
   3-Octaprenyl-4-hydroxybenzoate + H+ -> 2-Octaprenylphenol + CO2  (cytosol)
   Genes: Citrobacter_koseri_FDAARGOS_164__.RAST.CDS.1761 or Citrobacter_koseri_FDAARGOS_164__.RAST.CDS.674 or Citrobacter_koseri_FDAARGOS_164__.RAST.CDS.218
   MetaNetX MNXR3978

6. R04987, EC 1.14.13.-
   2-Octaprenylphenol + H+ + NADPH + O2 -> 2-Octaprenyl-6-hydroxyphenol + H2O + NADP+  (cytosol)
   Genes: Citrobacter_koseri_FDAARGOS_164__.RAST.CDS.1755
   MetaNetX MNXR15867

7. 2-octaprenyl-6-hydroxyphenol methylase, EC 2.1.1.222, 2.1.1.64
   2-Octaprenyl-6-hydroxyphenol + S-Adenosyl-L-methionine -> 2-Octaprenyl-6-methoxyphenol + S-Adenosyl-L-homocysteine + H+  (cytosol)
   Genes: Citrobacter_koseri_FDAARGOS_164__.RAST.CDS.150
   MetaNetX MNXR3953

8. 2-octaprenyl-6-methoxyphenol hydroxylase, EC 1.14.13.-
   2-Octaprenyl-6-methoxyphenol + O2 -> 2-Octaprenyl-6-methoxy-1,4-benzoquinone + H2O  (cytosol)
   Genes: Citrobacter_koseri_FDAARGOS_164__.RAST.CDS.812
   MetaNetX MNXR80794

9. 2-octaprenyl-6-methoxyphenol hydroxylase (anaerobic), EC 1.14.13.-
   2-Octaprenyl-6-methoxyphenol + 2 ATP + 3 H2O + NAD+ -> 2-Octaprenyl-6-methoxy-1,4-benzoquinol + 2 ADP + 3 H+ + NADH + 2 phosphate  (cytosol)

10. 2-Octaprenyl-6-methoxy-benzoquinol methylase, EC 2.1.1.201
   2-Octaprenyl-6-methoxy-1,4-benzoquinol + S-Adenosyl-L-methionine -> 2-Octaprenyl-3-methyl-6-methoxy- 1,4-benzoquinol + S-Adenosyl-L-homocysteine + H+  (cytosol)
   MetaNetX MNXR69584

11. 2-Octaprenyl-3-methyl-6-methoxy-1,4-benzoquinol hydroxylase (anaerobic), EC 1.14.13.-
   2-Octaprenyl-3-methyl-6-methoxy- 1,4-benzoquinol + 2 ATP + 3 H2O + NAD+ -> 2-Octaprenyl-3-methyl-5-hydroxy-6-methoxy-1,4-benzoquinol + 2 ADP + 3 H+ + NADH + 2 phosphate  (cytosol)
   MetaNetX MNXR69587

12. 3-Dimethylubiquinonol 3-methyltransferase, EC 2.1.1.64
   2-Octaprenyl-3-methyl-5-hydroxy-6-methoxy-1,4-benzoquinol + S-Adenosyl-L-methionine -> S-Adenosyl-L-homocysteine + H+ + Ubiquinol-8  (cytosol)
   MetaNetX MNXR1632

13. 2-Octaprenylphenol hydroxylase (anaerobic)
   2-Octaprenylphenol + 2 ATP + 3 H2O + NAD+ -> 2-Octaprenyl-6-hydroxyphenol + 2 ADP + 3 H+ + NADH + 2 phosphate  (cytosol)
   MetaNetX MNXR3981

14. isochorismate synthase, EC 5.4.99.6
   chorismate <-> Isochorismate  (cytosol)
   Genes: Citrobacter_koseri_FDAARGOS_164__.RAST.CDS.168 or Citrobacter_koseri_FDAARGOS_164__.RAST.CDS.3006 or Citrobacter_koseri_FDAARGOS_164__.RAST.CDS.168
   MetaNetX MNXR3070

15. 2-succinyl-5-enolpyruvyl-6-hydroxy-3-cyclohexene-1-carboxylic-acid synthase, EC 2.2.1.9
   2-Oxoglutarate + H+ + Isochorismate -> 2-Succinyl-5-enolpyruvyl-6-hydroxy-3-cyclohexene-1-carboxylate + CO2  (cytosol)
   Genes: Citrobacter_koseri_FDAARGOS_164__.RAST.CDS.167
   MetaNetX MNXR57284

16. 2-succinyl-6-hydroxy-2,4-cyclohexadiene-1-carboxylate synthase, EC 4.2.99.20
   2-Succinyl-5-enolpyruvyl-6-hydroxy-3-cyclohexene-1-carboxylate -> 2-Succinyl-6-hydroxy-2,4-cyclohexadiene-1-carboxylate + Pyruvate  (cytosol)
   Genes: Citrobacter_koseri_FDAARGOS_164__.RAST.CDS.166
   MetaNetX MNXR57288

17. O-succinylbenzoate-CoA synthase, EC 4.2.1.-
   2-Succinyl-6-hydroxy-2,4-cyclohexadiene-1-carboxylate -> H2O + o-Succinylbenzoate  (cytosol)
   Genes: Citrobacter_koseri_FDAARGOS_164__.RAST.CDS.164
   MetaNetX MNXR4945

18. o-succinylbenzoate-CoA ligase, EC 6.2.1.26
   ATP + CoA + o-Succinylbenzoate -> AMP + Diphosphate + O-Succinylbenzoyl-CoA  (cytosol)
   Genes: Citrobacter_koseri_FDAARGOS_164__.RAST.CDS.163
   MetaNetX MNXR4944

19. 1,4-dihydroxy-2-naphthoyl-CoA synthase
   H+ + O-Succinylbenzoyl-CoA -> 1,4-Dihydroxy-2-naphthoyl-CoA + H2O  (cytosol)
   Genes: Citrobacter_koseri_FDAARGOS_164__.RAST.CDS.165

20. naphthoate synthase, EC 4.1.3.36
   O-Succinylbenzoyl-CoA -> CoA + 1,4-Dihydroxy-2-naphthoate  (cytosol)
   Genes: Citrobacter_koseri_FDAARGOS_164__.RAST.CDS.165
   MetaNetX MNXR3857

21. 1,4-dihydroxy-2-naphthoate octaprenyltransferase, EC 2.5.1.74
   1,4-Dihydroxy-2-naphthoate + H+ + all-trans-Octaprenyl diphosphate -> 2-Demethylmenaquinol 8 + CO2 + Diphosphate  (cytosol)
   MetaNetX MNXR55224

22. S-adenosylmethione:2-demthylmenaquinole methyltransferase (menaquinone 8), EC 2.1.1.163
   2-Demethylmenaquinol 8 + S-Adenosyl-L-methionine -> S-Adenosyl-L-homocysteine + H+ + Menaquinol 8  (cytosol)
   MetaNetX MNXR710

Genes: Citrobacter_koseri_FDAARGOS_164__.RAST.CDS.3069, Citrobacter_koseri_FDAARGOS_164__.RAST.CDS.812, Citrobacter_koseri_FDAARGOS_164__.RAST.CDS.1945, Citrobacter_koseri_FDAARGOS_164__.RAST.CDS.165, Citrobacter_koseri_FDAARGOS_164__.RAST.CDS.150, Citrobacter_koseri_FDAARGOS_164__.RAST.CDS.1946, Citrobacter_koseri_FDAARGOS_164__.RAST.CDS.168, Citrobacter_koseri_FDAARGOS_164__.RAST.CDS.3006, Citrobacter_koseri_FDAARGOS_164__.RAST.CDS.1755, Citrobacter_koseri_FDAARGOS_164__.RAST.CDS.1761, Citrobacter_koseri_FDAARGOS_164__.RAST.CDS.674, Citrobacter_koseri_FDAARGOS_164__.RAST.CDS.218, Citrobacter_koseri_FDAARGOS_164__.RAST.CDS.167, Citrobacter_koseri_FDAARGOS_164__.RAST.CDS.166, Citrobacter_koseri_FDAARGOS_164__.RAST.CDS.163, Citrobacter_koseri_FDAARGOS_164__.RAST.CDS.164